Pathway: Citrate cycle (TCA cycle) - Nematolebias whitei (Rio pearlfish)
KEGG pathway nwh00020
Organism: Nematolebias whitei (Rio pearlfish) (Eukaryotes > Animals > Fishes > other Teleostei)
The steps and any description are KEGG's general ones. This genome's genes are matched to them by orthology.
Class: Metabolism > Carbohydrate metabolism

The citrate cycle (TCA cycle, Krebs cycle) is an important aerobic pathway for the final steps of the oxidation of carbohydrates and fatty acids. The cycle starts with acetyl-CoA, the activated form of acetate, derived from glycolysis and pyruvate oxidation for carbohydrates and from beta oxidation of fatty acids. The two-carbon acetyl group in acetyl-CoA is transferred to the four-carbon compound of oxaloacetate to form the six-carbon compound of citrate. In a series of reactions two carbons in citrate are oxidized to CO2 and the reaction pathway supplies NADH for use in the oxidative phosphorylation and other metabolic processes. The pathway also supplies important precursor metabolites including 2-oxoglutarate. At the end of the cycle the remaining four-carbon part is transformed back to oxaloacetate. According to the genome sequence data, many organisms seem to lack genes for the full cycle, but contain genes for specific segments.

## Citrate cycle (TCA cycle, Krebs cycle) (module M00009, complete in this genome)
1) Acetyl-CoA + Oxaloacetate <=> Citrate. Citrate + CoA <=> Acetyl-CoA + H2O + Oxaloacetate (R00351, EC 2.3.3.1). Catalysed by citrate synthase: cs (119417469).
2) Citrate <=> Isocitrate. Citrate <=> cis-Aconitate + H2O (R01325, EC 4.2.1.3). Catalysed by aconitate hydratase: 119421529, aco1 (119407982), 119424241. Then: Isocitrate <=> cis-Aconitate + H2O (R01900, EC 4.2.1.3). Catalysed by aconitate hydratase: 119421529, aco1, 119424241. Alternatively: Citrate <=> Isocitrate (R01324, EC 4.2.1.3). Catalysed by aconitate hydratase: 119421529, aco1, 119424241.
3) Isocitrate => 2-Oxoglutarate. Isocitrate + NADP+ <=> Oxalosuccinate + NADPH + H+ (R01899, EC 1.1.1.42). Catalysed by isocitrate dehydrogenase: 119426243, idh2 (119416290), idh1 (119419302). Then: Oxalosuccinate <=> 2-Oxoglutarate + CO2 (R00268, EC 1.1.1.42). Catalysed by isocitrate dehydrogenase: 119426243, idh2, idh1. Alternatively: Isocitrate + NADP+ <=> 2-Oxoglutarate + CO2 + NADPH + H+ (R00267, EC 1.1.1.42). Catalysed by isocitrate dehydrogenase: 119426243, idh2, idh1. Alternatively: Isocitrate + NAD+ <=> 2-Oxoglutarate + CO2 + NADH + H+ (R00709, EC 1.1.1.41). Catalysed by isocitrate dehydrogenase (NAD+): idh3a (119416444), idh3g (119416977), idh3b (119412249), 119430297.
4) 2-Oxoglutarate + Enzyme N6-(lipoyl)lysine => [Dihydrolipoyllysine-residue succinyltransferase] S-succinyldihydrolipoyllysine. 2-Oxoglutarate + Thiamin diphosphate <=> 3-Carboxy-1-hydroxypropyl-ThPP + CO2 (R00621, EC 1.2.4.2). Catalysed by 2-oxoglutarate dehydrogenase E1 component: ogdha (119413767), ogdhb (119424663). Then: 3-Carboxy-1-hydroxypropyl-ThPP + Enzyme N6-(lipoyl)lysine <=> [Dihydrolipoyllysine-residue succinyltransferase] S-succinyldihydrolipoyllysine + Thiamin diphosphate (R03316, EC 1.2.4.2). Catalysed by 2-oxoglutarate dehydrogenase E1 component: ogdha, ogdhb. Alternatively: 2-Oxoglutarate + Enzyme N6-(lipoyl)lysine <=> [Dihydrolipoyllysine-residue succinyltransferase] S-succinyldihydrolipoyllysine + CO2 (R01700, EC 1.2.4.2). Catalysed by 2-oxoglutarate dehydrogenase E1 component: ogdha, ogdhb.
5) [Dihydrolipoyllysine-residue succinyltransferase] S-succinyldihydrolipoyllysine <=> Succinyl-CoA + Enzyme N6-(dihydrolipoyl)lysine. Succinyl-CoA + Enzyme N6-(dihydrolipoyl)lysine <=> CoA + [Dihydrolipoyllysine-residue succinyltransferase] S-succinyldihydrolipoyllysine (R02570, EC 2.3.1.61). Catalysed by 2-oxoglutarate dehydrogenase E2 component (dihydrolipoamide succinyltransferase): dlst (119427894).
6) Enzyme N6-(dihydrolipoyl)lysine <=> Enzyme N6-(lipoyl)lysine. Enzyme N6-(dihydrolipoyl)lysine + NAD+ <=> Enzyme N6-(lipoyl)lysine + NADH + H+ (R07618, EC 1.8.1.4). Catalysed by dihydrolipoyl dehydrogenase: dldh (119415376).
7) Succinyl-CoA <=> Succinate. GTP + Succinate + CoA <=> GDP + Orthophosphate + Succinyl-CoA (R00432, EC 6.2.1.4). Catalysed by succinyl-CoA synthetase alpha subunit: suclg1 (119408094); succinyl-CoA synthetase beta subunit: suclg2 (119411706), sucla2 (119419329). Alternatively: ITP + Succinate + CoA <=> IDP + Orthophosphate + Succinyl-CoA (R00727, EC 6.2.1.4). Catalysed by succinyl-CoA synthetase alpha subunit: suclg1; succinyl-CoA synthetase beta subunit: suclg2, sucla2.
8) Succinate <=> Fumarate. Quinone + Succinate <=> Hydroquinone + Fumarate (R02164, EC 1.3.5.1). Catalysed by succinate dehydrogenase (ubiquinone) flavoprotein subunit: sdha (119409524); succinate dehydrogenase (ubiquinone) iron-sulfur subunit: 119417143, sdhb (119412494); succinate dehydrogenase (ubiquinone) cytochrome b560 subunit: sdhc (119414796); succinate dehydrogenase (ubiquinone) membrane anchor subunit: 119411060.
9) Fumarate <=> (S)-Malate. (S)-Malate <=> Fumarate + H2O (R01082, EC 4.2.1.2). Catalysed by fumarate hydratase, class II: fh (119430663).
10) (S)-Malate <=> Oxaloacetate. (S)-Malate + NAD+ <=> Oxaloacetate + NADH + H+ (R00342, EC 1.1.1.37). Catalysed by malate dehydrogenase: 119422616, 119414101, 119414112; malate dehydrogenase: mdh2 (119410192).

## Pyruvate oxidation, pyruvate => acetyl-CoA (module M00307, complete in this genome)
1) Pyruvate + Thiamin diphosphate => 2-(alpha-Hydroxyethyl)thiamine diphosphate. Pyruvate + Thiamin diphosphate <=> 2-(alpha-Hydroxyethyl)thiamine diphosphate + CO2 (R00014, EC 1.2.4.1). Catalysed by pyruvate dehydrogenase E1 component subunit alpha: pdha1b (119426615), pdha1a (119420060); pyruvate dehydrogenase E1 component subunit beta: pdhb (119412701).
2) 2-(alpha-Hydroxyethyl)thiamine diphosphate + Enzyme N6-(lipoyl)lysine <=> [Dihydrolipoyllysine-residue acetyltransferase] S-acetyldihydrolipoyllysine + Thiamin diphosphate (R03270, EC 1.2.4.1). Catalysed by pyruvate dehydrogenase E1 component subunit alpha: pdha1b, pdha1a; pyruvate dehydrogenase E1 component subunit beta: pdhb.
3) [Dihydrolipoyllysine-residue acetyltransferase] S-acetyldihydrolipoyllysine <=> Acetyl-CoA + Enzyme N6-(dihydrolipoyl)lysine. Acetyl-CoA + Enzyme N6-(dihydrolipoyl)lysine <=> CoA + [Dihydrolipoyllysine-residue acetyltransferase] S-acetyldihydrolipoyllysine (R02569, EC 2.3.1.12). Catalysed by pyruvate dehydrogenase E2 component (dihydrolipoyllysine-residue acetyltransferase): dlat (119420587).
* Alternative to steps 1-3: Pyruvate => Acetyl-CoA. Pyruvate + CoA + NAD+ <=> Acetyl-CoA + CO2 + NADH + H+ (R00209, EC 1.2.1.104). Catalysed by pyruvate dehydrogenase E1 component subunit alpha: pdha1b, pdha1a; pyruvate dehydrogenase E1 component subunit beta: pdhb; dihydrolipoyl dehydrogenase: dldh; pyruvate dehydrogenase E2 component (dihydrolipoyllysine-residue acetyltransferase): dlat.
4) Enzyme N6-(dihydrolipoyl)lysine <=> Enzyme N6-(lipoyl)lysine. Reaction R07618 (dldh), as in step 6 of module M00009.

## Further reactions
* Acetyl-CoA + Oxaloacetate <=> Citrate. ATP + Citrate + CoA <=> ADP + Orthophosphate + Acetyl-CoA + Oxaloacetate (R00352, EC 2.3.3.8). Catalysed by ATP citrate (pro-S)-lyase: aclya (119421901), aclyb (119424004).
* Oxaloacetate => Phosphoenolpyruvate. GTP + Oxaloacetate <=> GDP + Phosphoenolpyruvate + CO2 (R00431, EC 4.1.1.32). Catalysed by phosphoenolpyruvate carboxykinase (GTP): pck2 (119426665), pck1 (119412717).
* Oxaloacetate => Phosphoenolpyruvate. ITP + Oxaloacetate <=> IDP + Phosphoenolpyruvate + CO2 (R00726, EC 4.1.1.32). Catalysed by phosphoenolpyruvate carboxykinase (GTP): pck2, pck1.
* Pyruvate => Oxaloacetate. ATP + Pyruvate + HCO3- <=> ADP + Orthophosphate + Oxaloacetate (R00344, EC 6.4.1.1). Catalysed by pyruvate carboxylase: 119409659.

## Compounds on the reference map, across all species
Pyruvate; Acetyl-CoA; 2-Oxoglutarate; Oxaloacetate; Succinate; Thiamin diphosphate; Phosphoenolpyruvate; Succinyl-CoA; Fumarate; (S)-Malate; Citrate; Isocitrate; cis-Aconitate; 2-(alpha-Hydroxyethyl)thiamine diphosphate; Oxalosuccinate; 3-Carboxy-1-hydroxypropyl-ThPP; Enzyme N6-(lipoyl)lysine; Enzyme N6-(dihydrolipoyl)lysine; [Dihydrolipoyllysine-residue succinyltransferase] S-succinyldihydrolipoyllysine; [Dihydrolipoyllysine-residue acetyltransferase] S-acetyldihydrolipoyllysine

## Modules complete in this genome
* Citrate cycle, first carbon oxidation, oxaloacetate => 2-oxoglutarate (M00010)
* Citrate cycle, second carbon oxidation, 2-oxoglutarate => oxaloacetate (M00011)
* Gluconeogenesis, oxaloacetate => fructose-6P (M00003)
* Citrate cycle (TCA cycle, Krebs cycle) (M00009)
* Pyruvate oxidation, pyruvate => acetyl-CoA (M00307)

## Related pathways
* Glycolysis / Gluconeogenesis; Ascorbate and aldarate metabolism; Fatty acid biosynthesis; Fatty acid elongation; Fatty acid degradation; Oxidative phosphorylation; Arginine biosynthesis; Alanine, aspartate and glutamate metabolism; Valine, leucine and isoleucine degradation; Tyrosine metabolism; D-Amino acid metabolism; Glyoxylate and dicarboxylate metabolism
